Phospholipid biosynthesis in Halalkaliarchaeum desulfuricum AArc-Sl

Genome GCF_002952775.1 (Euryarchaeota); 3 of 8 orthologous groups present.

- Cls, Phosphatidylserine/phosphatidylglycerophosphate/cardiolipin synthase (COG1502; EC 2.7.8.8): AArcSl_RS04885 (WP_119815817.1, 564 aa)
  a CDP-1,2-diacyl-sn-glycerol + L-serine = a 1,2-diacyl-sn-glycero-3-phospho-L-serine + CMP + H(+)
- Psd, Phosphatidylserine decarboxylase (COG0688; EC 4.1.1.65): AArcSl_RS07860 (WP_193588512.1, 214 aa)
  a 1,2-diacyl-sn-glycero-3-phospho-L-serine + H(+) = a 1,2-diacyl-sn-glycero-3-phosphoethanolamine + CO2
- PgsA, Phosphatidylglycerophosphate synthase (COG0558; EC 2.7.8.5): AArcSl_RS02530 (WP_119814567.1, 200 aa), AArcSl_RS09745 (WP_161945933.1, 276 aa)
  a CDP-1,2-diacyl-sn-glycerol + sn-glycerol 3-phosphate = a 1,2-diacyl-sn-glycero-3-phospho-(1'-sn-glycero-3'-phosphate) + CMP + H(+)
Not found in this genome: PlsB (COG2937), PlsC (COG0204), CdsA (COG0575), PgpA (COG1267), PgpB (COG0671)
